Reactions with no subsystem in Hapterophycus canaliculatus (part 12 of 24)
Subsystem of phaeogem Hapterophycus canaliculatus MALE, a genome-scale metabolic model of Hapterophycus canaliculatus. It holds 1202 reactions and 6835 genes.

(continued) (H_canaliculatus_M_contigs960_1_2) or (H_canaliculatus_M_contigs26079_1_1) or (H_canaliculatus_M_contigs6613_1_1) or (H_canaliculatus_M_contigs34752_2_1) or (H_canaliculatus_M_contigs96_1_1) or (H_canaliculatus_M_contigs3603_2_1) or (H_canaliculatus_M_contigs7869_2_1) or (H_canaliculatus_M_contigs25295_1_1) or (H_canaliculatus_M_contigs20009_1_1) or (H_canaliculatus_M_contigs8100_1_1) or (H_canaliculatus_M_contigs12472_1_1) or (H_canaliculatus_M_contigs58740_1_1) or (H_canaliculatus_M_contigs14009_3_1) or (H_canaliculatus_M_contigs41923_1_1) or (H_canaliculatus_M_contigs72642_1_1) or (H_canaliculatus_M_contigs52774_1_1) or (H_canaliculatus_M_contigs24452_1_1) or (H_canaliculatus_M_contigs5436_1_1) or (H_canaliculatus_M_contigs15935_1_1) or (H_canaliculatus_M_contigs18767_1_1) or (H_canaliculatus_M_contigs6788_2_1) or (H_canaliculatus_M_contigs10505_1_1) or (H_canaliculatus_M_contigs25263_1_1) or (H_canaliculatus_M_contigs20117_1_1) or (H_canaliculatus_M_contigs48666_1_2) or (H_canaliculatus_M_contigs25744_1_1) or (H_canaliculatus_M_contigs14449_1_1) or (H_canaliculatus_M_contigs10917_2_1) or (H_canaliculatus_M_contigs68145_1_1) or (H_canaliculatus_M_contigs52525_1_1) or (H_canaliculatus_M_contigs72704_1_1) or (H_canaliculatus_M_contigs46049_1_1) or (H_canaliculatus_M_contigs58756_1_1) or (H_canaliculatus_M_contigs70743_1_1) or (H_canaliculatus_M_contigs40056_1_1) or (H_canaliculatus_M_contigs27781_1_1) or (H_canaliculatus_M_contigs3001_1_1) or (H_canaliculatus_M_contigs3166_2_1) or (H_canaliculatus_M_contigs26697_1_1) or (H_canaliculatus_M_contigs7597_1_1) or (H_canaliculatus_M_contigs66635_1_1) or (H_canaliculatus_M_contigs8540_1_1) or (H_canaliculatus_M_contigs29287_1_1) or (H_canaliculatus_M_contigs7732_1_1) or (H_canaliculatus_M_contigs50472_1_1) or (H_canaliculatus_M_contigs3946_1_1) or (H_canaliculatus_M_contigs11591_1_1) or (H_canaliculatus_M_contigs12602_1_1) or (H_canaliculatus_M_contigs26458_1_1) or (H_canaliculatus_M_contigs14_1_1) or (H_canaliculatus_M_contigs30704_1_1) or (H_canaliculatus_M_contigs49937_1_1) or (H_canaliculatus_M_contigs12219_1_1) or (H_canaliculatus_M_contigs65055_1_1) or (H_canaliculatus_M_contigs35684_1_2) or (H_canaliculatus_M_contigs19004_1_1) or (H_canaliculatus_M_contigs62192_1_1) or (H_canaliculatus_M_contigs3208_1_1) or (H_canaliculatus_M_contigs14483_4_1) or (H_canaliculatus_M_contigs11808_1_1) or (H_canaliculatus_M_contigs16076_1_1) or (H_canaliculatus_M_contigs46490_1_1) or (H_canaliculatus_M_contigs33055_1_1) or (H_canaliculatus_M_contigs77314_1_1) or (H_canaliculatus_M_contigs11047_2_1) or (H_canaliculatus_M_contigs38587_1_1) or (H_canaliculatus_M_contigs26382_1_2) or (H_canaliculatus_M_contigs76167_1_1) or (H_canaliculatus_M_contigs55615_1_1) or (H_canaliculatus_M_contigs57333_1_1) or (H_canaliculatus_M_contigs46478_1_1) or (H_canaliculatus_M_contigs20147_1_1) or (H_canaliculatus_M_contigs52219_1_1) or (H_canaliculatus_M_contigs18405_1_2) or (H_canaliculatus_M_contigs2380_1_1) or (H_canaliculatus_M_contigs14253_1_1) or (H_canaliculatus_M_contigs2928_1_1) or (H_canaliculatus_M_contigs58280_1_1) or (H_canaliculatus_M_contigs62215_1_1) or (H_canaliculatus_M_contigs13248_1_1) or (H_canaliculatus_M_contigs37713_1_1) or (H_canaliculatus_M_contigs20658_1_1) or (H_canaliculatus_M_contigs56533_1_1) or (H_canaliculatus_M_contigs69721_1_1) or (H_canaliculatus_M_contigs11422_1_1) or (H_canaliculatus_M_contigs25403_1_1) or (H_canaliculatus_M_contigs17896_1_1) or (H_canaliculatus_M_contigs33581_1_1) or (H_canaliculatus_M_contigs67212_1_1) or (H_canaliculatus_M_contigs35586_1_1) or (H_canaliculatus_M_contigs22281_1_1) or (H_canaliculatus_M_contigs4967_1_1) or (H_canaliculatus_M_contigs48503_1_1) or (H_canaliculatus_M_contigs33530_1_1) or (H_canaliculatus_M_contigs44288_1_1) or (H_canaliculatus_M_contigs14944_1_1) or (H_canaliculatus_M_contigs27510_1_1) or (H_canaliculatus_M_contigs8828_1_1) or (H_canaliculatus_M_contigs33762_1_1) or (H_canaliculatus_M_contigs29080_2_1) or (H_canaliculatus_M_contigs53038_2_1) or (H_canaliculatus_M_contigs40618_1_1) or (H_canaliculatus_M_contigs23647_1_1) or (H_canaliculatus_M_contigs44081_1_1) or (H_canaliculatus_M_contigs52388_1_1) or (H_canaliculatus_M_contigs32843_1_1) or (H_canaliculatus_M_contigs39062_1_1) or (H_canaliculatus_M_contigs56488_1_1) or (H_canaliculatus_M_contigs6272_1_1) or (H_canaliculatus_M_contigs18969_1_1) or (H_canaliculatus_M_contigs11514_1_2) or (H_canaliculatus_M_contigs59561_1_1) or (H_canaliculatus_M_contigs24894_1_1) or (H_canaliculatus_M_contigs34585_1_1) or (H_canaliculatus_M_contigs11782_1_1) or (H_canaliculatus_M_contigs65822_1_1) or (H_canaliculatus_M_contigs27716_1_1) or (H_canaliculatus_M_contigs8457_1_1) or (H_canaliculatus_M_contigs43994_1_1) or (H_canaliculatus_M_contigs33308_1_2) or (H_canaliculatus_M_contigs3578_1_1) or (H_canaliculatus_M_contigs370_1_3) or (H_canaliculatus_M_contigs1408_3_2) or (H_canaliculatus_M_contigs34617_1_1) or (H_canaliculatus_M_contigs72862_1_1) or (H_canaliculatus_M_contigs28675_1_1) or (H_canaliculatus_M_contigs12763_1_1) or (H_canaliculatus_M_contigs33694_1_1) or (H_canaliculatus_M_contigs6049_2_1) or (H_canaliculatus_M_contigs65588_1_1) or (H_canaliculatus_M_contigs25492_1_1) or (H_canaliculatus_M_contigs12104_1_1) or (H_canaliculatus_M_contigs12363_1_3) or (H_canaliculatus_M_contigs39458_1_1) or (H_canaliculatus_M_contigs71480_1_1) or (H_canaliculatus_M_contigs4834_1_1) or (H_canaliculatus_M_contigs9279_1_1) or (H_canaliculatus_M_contigs44331_1_2) or (H_canaliculatus_M_contigs21405_1_1) or (H_canaliculatus_M_contigs46040_1_1) or (H_canaliculatus_M_contigs37957_1_1) or (H_canaliculatus_M_contigs5134_1_1) or (H_canaliculatus_M_contigs33855_2_1) or (H_canaliculatus_M_contigs23121_1_1) or (H_canaliculatus_M_contigs11899_1_1) or (H_canaliculatus_M_contigs9653_1_1) or (H_canaliculatus_M_contigs26003_1_1) or (H_canaliculatus_M_contigs48643_2_1) or (H_canaliculatus_M_contigs24_1_118) or (H_canaliculatus_M_contigs33396_1_1) or (H_canaliculatus_M_contigs28472_2_1) or (H_canaliculatus_M_contigs7671_2_1) or (H_canaliculatus_M_contigs17193_1_1) or (H_canaliculatus_M_contigs29918_1_1) or (H_canaliculatus_M_contigs47646_1_1) or (H_canaliculatus_M_contigs70172_1_1) or (H_canaliculatus_M_contigs2207_1_1) or (H_canaliculatus_M_contigs27888_1_1) or (H_canaliculatus_M_contigs63820_1_1) or (H_canaliculatus_M_contigs7202_1_2) or (H_canaliculatus_M_contigs1547_1_1) or (H_canaliculatus_M_contigs24485_1_1) or (H_canaliculatus_M_contigs22032_1_1) or (H_canaliculatus_M_contigs24220_1_1) or (H_canaliculatus_M_contigs55511_1_1) or (H_canaliculatus_M_contigs17323_1_1) or (H_canaliculatus_M_contigs59085_1_1) or (H_canaliculatus_M_contigs52452_1_1) or (H_canaliculatus_M_contigs65306_1_1) or (H_canaliculatus_M_contigs18898_1_1) or (H_canaliculatus_M_contigs29287_2_1) or (H_canaliculatus_M_contigs63654_1_1) or (H_canaliculatus_M_contigs11010_2_1) or (H_canaliculatus_M_contigs7175_1_1) or (H_canaliculatus_M_contigs18969_3_1) or (H_canaliculatus_M_contigs16796_2_1) or (H_canaliculatus_M_contigs21786_1_1) or (H_canaliculatus_M_contigs4935_1_1) or (H_canaliculatus_M_contigs67723_1_1) or (H_canaliculatus_M_contigs64658_1_1) or (H_canaliculatus_M_contigs9576_1_1) or (H_canaliculatus_M_contigs55954_1_1) or (H_canaliculatus_M_contigs21202_1_1) or (H_canaliculatus_M_contigs20184_1_1) or (H_canaliculatus_M_contigs22161_1_1) or (H_canaliculatus_M_contigs2465_1_1) or (H_canaliculatus_M_contigs50364_1_1) or (H_canaliculatus_M_contigs52701_1_1) or (H_canaliculatus_M_contigs23699_1_1) or (H_canaliculatus_M_contigs33497_1_1) or (H_canaliculatus_M_contigs4671_1_1) or (H_canaliculatus_M_contigs50894_1_1) or (H_canaliculatus_M_contigs13967_1_1) or (H_canaliculatus_M_contigs44308_1_1) or (H_canaliculatus_M_contigs16067_1_1) or (H_canaliculatus_M_contigs19384_1_1) or (H_canaliculatus_M_contigs54609_1_1) or (H_canaliculatus_M_contigs66057_1_1) or (H_canaliculatus_M_contigs24836_1_1) or (H_canaliculatus_M_contigs18276_1_1) or (H_canaliculatus_M_contigs1080_1_2) or (H_canaliculatus_M_contigs7377_1_1) or (H_canaliculatus_M_contigs25782_1_1) or (H_canaliculatus_M_contigs62115_1_1) or (H_canaliculatus_M_contigs7996_1_1) or (H_canaliculatus_M_contigs14657_1_2) or (H_canaliculatus_M_contigs6295_1_7) or (H_canaliculatus_M_contigs9947_1_1) or (H_canaliculatus_M_contigs7600_1_1) or (H_canaliculatus_M_contigs24911_2_1) or (H_canaliculatus_M_contigs4075_1_1) or (H_canaliculatus_M_contigs54740_1_1) or (H_canaliculatus_M_contigs59993_1_1) or (H_canaliculatus_M_contigs32491_3_1) or (H_canaliculatus_M_contigs45726_1_2) or (H_canaliculatus_M_contigs11961_2_1) or (H_canaliculatus_M_contigs21562_1_1) or (H_canaliculatus_M_contigs61314_1_1) or (H_canaliculatus_M_contigs22718_1_4) or (H_canaliculatus_M_contigs25385_1_4) or (H_canaliculatus_M_contigs51710_1_1) or (H_canaliculatus_M_contigs31756_1_1) or (H_canaliculatus_M_contigs66512_1_1) or (H_canaliculatus_M_contigs46_1_2) or (H_canaliculatus_M_contigs7611_2_1) or (H_canaliculatus_M_contigs1293_1_1) or (H_canaliculatus_M_contigs56709_1_1) or (H_canaliculatus_M_contigs25603_1_1) or (H_canaliculatus_M_contigs6654_1_1) or (H_canaliculatus_M_contigs35783_1_2) or (H_canaliculatus_M_contigs6111_1_2) or (H_canaliculatus_M_contigs30166_1_2) or (H_canaliculatus_M_contigs26217_1_1) or (H_canaliculatus_M_contigs7552_1_1) or (H_canaliculatus_M_contigs75359_1_1) or (H_canaliculatus_M_contigs15227_1_1) or (H_canaliculatus_M_contigs68455_1_1) or (H_canaliculatus_M_contigs62355_1_1) or (H_canaliculatus_M_contigs60082_1_1) or (H_canaliculatus_M_contigs4928_1_1) or (H_canaliculatus_M_contigs21721_1_1) or (H_canaliculatus_M_contigs58804_1_1) or (H_canaliculatus_M_contigs36204_1_1) or (H_canaliculatus_M_contigs1766_1_1) or (H_canaliculatus_M_contigs9467_1_1) or (H_canaliculatus_M_contigs47618_1_1) or (H_canaliculatus_M_contigs18212_1_1) or (H_canaliculatus_M_contigs71789_1_1) or (H_canaliculatus_M_contigs34218_2_2) or (H_canaliculatus_M_contigs4120_1_1) or (H_canaliculatus_M_contigs2192_1_2) or (H_canaliculatus_M_contigs18942_1_1) or (H_canaliculatus_M_contigs9291_2_1) or (H_canaliculatus_M_contigs15437_1_2) or (H_canaliculatus_M_contigs22279_1_1) or (H_canaliculatus_M_contigs38528_1_1) or (H_canaliculatus_M_contigs6287_1_2) or (H_canaliculatus_M_contigs853_1_1) or (H_canaliculatus_M_contigs31789_1_1) or (H_canaliculatus_M_contigs40925_1_1) or (H_canaliculatus_M_contigs39944_1_1) or (H_canaliculatus_M_contigs59691_1_1) or (H_canaliculatus_M_contigs36507_1_1) or (H_canaliculatus_M_contigs23_3_1) or (H_canaliculatus_M_contigs16843_1_2) or (H_canaliculatus_M_contigs12507_1_1) or (H_canaliculatus_M_contigs7229_1_1) or (H_canaliculatus_M_contigs7394_1_1) or (H_canaliculatus_M_contigs24110_1_1) or (H_canaliculatus_M_contigs3181_1_1) or (H_canaliculatus_M_contigs51287_1_1) or (H_canaliculatus_M_contigs9599_1_1) or (H_canaliculatus_M_contigs6255_1_1) or (H_canaliculatus_M_contigs22722_1_1) or (H_canaliculatus_M_contigs44025_1_1) or (H_canaliculatus_M_contigs36105_1_1) or (H_canaliculatus_M_contigs78446_1_1) or (H_canaliculatus_M_contigs40099_2_1) or (H_canaliculatus_M_contigs27368_1_1) or (H_canaliculatus_M_contigs27034_1_1) or (H_canaliculatus_M_contigs30537_1_2) or (H_canaliculatus_M_contigs14481_1_1) or (H_canaliculatus_M_contigs2597_2_1) or (H_canaliculatus_M_contigs428_1_1) or (H_canaliculatus_M_contigs65804_1_1) or (H_canaliculatus_M_contigs12763_2_1) or (H_canaliculatus_M_contigs30286_1_1) or (H_canaliculatus_M_contigs817_1_1) or (H_canaliculatus_M_contigs9309_1_1) or (H_canaliculatus_M_contigs13_1_1) or (H_canaliculatus_M_contigs32010_1_1) or (H_canaliculatus_M_contigs56015_1_1) or (H_canaliculatus_M_contigs4771_2_1) or (H_canaliculatus_M_contigs4840_1_1) or (H_canaliculatus_M_contigs69537_1_1) or (H_canaliculatus_M_contigs37614_1_1) or (H_canaliculatus_M_contigs74987_1_1) or (H_canaliculatus_M_contigs6448_1_1) or (H_canaliculatus_M_contigs38279_1_1) or (H_canaliculatus_M_contigs2659_1_1) or (H_canaliculatus_M_contigs62142_1_1) or (H_canaliculatus_M_contigs7584_1_1) or (H_canaliculatus_M_contigs2513_1_3) or (H_canaliculatus_M_contigs9850_1_1) or (H_canaliculatus_M_contigs3122_1_1) or (H_canaliculatus_M_contigs51635_4_1) or (H_canaliculatus_M_contigs37331_1_1) or (H_canaliculatus_M_contigs2095_1_1) or (H_canaliculatus_M_contigs35647_1_1) or (H_canaliculatus_M_contigs10147_1_1) or (H_canaliculatus_M_contigs78461_1_1) or (H_canaliculatus_M_contigs56987_1_1) or (H_canaliculatus_M_contigs3848_1_1) or (H_canaliculatus_M_contigs45709_1_1) or (H_canaliculatus_M_contigs39684_1_1) or (H_canaliculatus_M_contigs5660_1_3) or (H_canaliculatus_M_contigs556_1_2) or (H_canaliculatus_M_contigs30804_1_1) or (H_canaliculatus_M_contigs9393_1_1) or (H_canaliculatus_M_contigs3027_1_1) or (H_canaliculatus_M_contigs8425_1_1) or (H_canaliculatus_M_contigs35652_1_1) or (H_canaliculatus_M_contigs19074_1_2) or (H_canaliculatus_M_contigs71162_1_1) or (H_canaliculatus_M_contigs25987_1_1) or (H_canaliculatus_M_contigs5832_1_1) or (H_canaliculatus_M_contigs54650_1_1) or (H_canaliculatus_M_contigs65658_1_1) or (H_canaliculatus_M_contigs13899_1_1) or (H_canaliculatus_M_contigs37954_1_1) or (H_canaliculatus_M_contigs14634_1_1) or (H_canaliculatus_M_contigs25031_1_1) or (H_canaliculatus_M_contigs38043_1_1) or (H_canaliculatus_M_contigs49415_1_1) or (H_canaliculatus_M_contigs43834_1_1) or (H_canaliculatus_M_contigs24902_1_1) or (H_canaliculatus_M_contigs14963_1_1) or (H_canaliculatus_M_contigs16445_1_1) or (H_canaliculatus_M_contigs39068_1_1) or (H_canaliculatus_M_contigs43949_1_1) or (H_canaliculatus_M_contigs66111_1_1) or (H_canaliculatus_M_contigs31934_1_1) or (H_canaliculatus_M_contigs9000_2_1) or (H_canaliculatus_M_contigs71867_1_1) or (H_canaliculatus_M_contigs26385_1_1) or (H_canaliculatus_M_contigs2281_1_1) or (H_canaliculatus_M_contigs13599_1_1) or (H_canaliculatus_M_contigs13714_1_1) or (H_canaliculatus_M_contigs4834_3_1) or (H_canaliculatus_M_contigs17645_3_1) or (H_canaliculatus_M_contigs1941_1_1) or (H_canaliculatus_M_contigs73650_1_1) or (H_canaliculatus_M_contigs18633_2_1) or (H_canaliculatus_M_contigs4317_1_1) or (H_canaliculatus_M_contigs60974_1_1) or (H_canaliculatus_M_contigs15245_1_1) or (H_canaliculatus_M_contigs26694_1_1) or (H_canaliculatus_M_contigs4391_1_1) or (H_canaliculatus_M_contigs34894_1_1) or (H_canaliculatus_M_contigs31237_1_2) or (H_canaliculatus_M_contigs52367_1_1) or (H_canaliculatus_M_contigs32606_1_1) or (H_canaliculatus_M_contigs34725_1_2) or (H_canaliculatus_M_contigs39529_1_1) or (H_canaliculatus_M_contigs30819_1_1) or (H_canaliculatus_M_contigs36982_1_1) or (H_canaliculatus_M_contigs30551_1_1) or (H_canaliculatus_M_contigs50660_1_1) or (H_canaliculatus_M_contigs31209_1_1) or (H_canaliculatus_M_contigs45931_1_1) or (H_canaliculatus_M_contigs44260_1_1) or (H_canaliculatus_M_contigs70696_1_1) or (H_canaliculatus_M_contigs7801_1_1) or (H_canaliculatus_M_contigs54335_1_1) or (H_canaliculatus_M_contigs65993_1_1) or (H_canaliculatus_M_contigs1711_1_1) or (H_canaliculatus_M_contigs20_2_1) or (H_canaliculatus_M_contigs2465_2_1) or (H_canaliculatus_M_contigs6257_1_1) or (H_canaliculatus_M_contigs72108_1_1) or (H_canaliculatus_M_contigs843_1_4) or (H_canaliculatus_M_contigs14911_1_1) or (H_canaliculatus_M_contigs43758_1_1) or (H_canaliculatus_M_contigs36748_1_1) or (H_canaliculatus_M_contigs1043_1_2) or (H_canaliculatus_M_contigs1623_1_1) or (H_canaliculatus_M_contigs565_2_1) or (H_canaliculatus_M_contigs31118_1_1) or (H_canaliculatus_M_contigs27550_1_1) or (H_canaliculatus_M_contigs9393_2_1) or (H_canaliculatus_M_contigs41166_1_1) or (H_canaliculatus_M_contigs55553_1_1) or (H_canaliculatus_M_contigs9608_1_1) or (H_canaliculatus_M_contigs32156_1_1) or (H_canaliculatus_M_contigs64617_1_1) or (H_canaliculatus_M_contigs49945_1_1) or (H_canaliculatus_M_contigs1772_3_1) or (H_canaliculatus_M_contigs37302_1_1) or (H_canaliculatus_M_contigs78153_1_1) or (H_canaliculatus_M_contigs36122_1_1) or (H_canaliculatus_M_contigs32215_1_2) or (H_canaliculatus_M_contigs31616_1_1) or (H_canaliculatus_M_contigs51469_1_1) or (H_canaliculatus_M_contigs53363_1_1) or (H_canaliculatus_M_contigs7815_2_1) or (H_canaliculatus_M_contigs63671_2_1) or (H_canaliculatus_M_contigs28527_1_1) or (H_canaliculatus_M_contigs2983_1_1) or (H_canaliculatus_M_contigs19385_1_2) or (H_canaliculatus_M_contigs5635_1_1) or (H_canaliculatus_M_contigs865_3_1) or (H_canaliculatus_M_contigs29959_1_1) or (H_canaliculatus_M_contigs521_1_1) or (H_canaliculatus_M_contigs24316_1_1) or (H_canaliculatus_M_contigs38492_1_1) or (H_canaliculatus_M_contigs65701_1_1) or (H_canaliculatus_M_contigs7184_2_1) or (H_canaliculatus_M_contigs18799_1_1) or (H_canaliculatus_M_contigs42210_1_1) or (H_canaliculatus_M_contigs30336_1_1) or (H_canaliculatus_M_contigs72910_1_1) or (H_canaliculatus_M_contigs23879_1_1) or (H_canaliculatus_M_contigs18514_1_1) or (H_canaliculatus_M_contigs57947_1_1) or (H_canaliculatus_M_contigs2_7_1) or (H_canaliculatus_M_contigs9479_2_1) or (H_canaliculatus_M_contigs16981_1_1) or (H_canaliculatus_M_contigs58749_1_1) or (H_canaliculatus_M_contigs7128_1_1) or (H_canaliculatus_M_contigs37583_1_1) or (H_canaliculatus_M_contigs77184_1_1) or (H_canaliculatus_M_contigs41752_1_1) or (H_canaliculatus_M_contigs71816_1_1) or (H_canaliculatus_M_contigs59120_1_1) or (H_canaliculatus_M_contigs59138_1_1) or (H_canaliculatus_M_contigs72229_1_1) or (H_canaliculatus_M_contigs11180_1_1) or (H_canaliculatus_M_contigs12916_2_1) or (H_canaliculatus_M_contigs28258_1_1) or (H_canaliculatus_M_contigs521_2_1) or (H_canaliculatus_M_contigs19336_1_1) or (H_canaliculatus_M_contigs15172_1_2) or (H_canaliculatus_M_contigs946_1_1) or (H_canaliculatus_M_contigs2944_1_1) or (H_canaliculatus_M_contigs36455_1_1) or (H_canaliculatus_M_contigs10521_1_1) or (H_canaliculatus_M_contigs55271_1_1) or (H_canaliculatus_M_contigs23468_1_1) or (H_canaliculatus_M_contigs28486_1_1) or (H_canaliculatus_M_contigs131_4_1) or (H_canaliculatus_M_contigs52381_1_1) or (H_canaliculatus_M_contigs57823_1_1) or (H_canaliculatus_M_contigs37526_1_1) or (H_canaliculatus_M_contigs5506_1_1) or (H_canaliculatus_M_contigs52836_1_1) or (H_canaliculatus_M_contigs36585_1_1) or (H_canaliculatus_M_contigs37979_1_1) or (H_canaliculatus_M_contigs15770_1_3) or (H_canaliculatus_M_contigs42835_1_1) or (H_canaliculatus_M_contigs10138_1_1) or (H_canaliculatus_M_contigs27823_1_1) or (H_canaliculatus_M_contigs38493_1_1) or (H_canaliculatus_M_contigs50888_1_1) or (H_canaliculatus_M_contigs71257_1_1) or (H_canaliculatus_M_contigs43083_1_1) or (H_canaliculatus_M_contigs3909_1_1) or (H_canaliculatus_M_contigs10235_2_1) or (H_canaliculatus_M_contigs37651_1_1) or (H_canaliculatus_M_contigs14979_1_1) or (H_canaliculatus_M_contigs48017_1_1) or (H_canaliculatus_M_contigs9190_1_1) or (H_canaliculatus_M_contigs1658_3_1) or (H_canaliculatus_M_contigs754_3_1) or (H_canaliculatus_M_contigs24555_1_1) or (H_canaliculatus_M_contigs20643_1_1) or (H_canaliculatus_M_contigs65363_1_1) or (H_canaliculatus_M_contigs24920_1_1) or (H_canaliculatus_M_contigs76235_1_1) or (H_canaliculatus_M_contigs49227_1_1) or (H_canaliculatus_M_contigs73352_1_1) or (H_canaliculatus_M_contigs44318_1_2) or (H_canaliculatus_M_contigs61249_1_1) or (H_canaliculatus_M_contigs6044_2_1) or (H_canaliculatus_M_contigs22736_1_1) or (H_canaliculatus_M_contigs53801_1_1) or (H_canaliculatus_M_contigs50787_1_1) or (H_canaliculatus_M_contigs11699_1_1) or (H_canaliculatus_M_contigs76555_1_1) or (H_canaliculatus_M_contigs45258_1_1) or (H_canaliculatus_M_contigs39413_1_1) or (H_canaliculatus_M_contigs3042_1_1) or (H_canaliculatus_M_contigs19502_1_1) or (H_canaliculatus_M_contigs56526_1_1) or (H_canaliculatus_M_contigs16503_1_1) or (H_canaliculatus_M_contigs26665_1_1) or (H_canaliculatus_M_contigs26105_1_1) or (H_canaliculatus_M_contigs65846_1_1) or (H_canaliculatus_M_contigs46225_1_1) or (H_canaliculatus_M_contigs36396_2_1) or (H_canaliculatus_M_contigs57836_1_1) or (H_canaliculatus_M_contigs3405_2_1) or (H_canaliculatus_M_contigs39238_1_1) or (H_canaliculatus_M_contigs10462_1_1) or (H_canaliculatus_M_contigs16101_1_1) or (H_canaliculatus_M_contigs24702_2_1) or (H_canaliculatus_M_contigs9219_1_1) or (H_canaliculatus_M_contigs45701_1_1) or (H_canaliculatus_M_contigs21199_1_1) or (H_canaliculatus_M_contigs56523_1_1) or (H_canaliculatus_M_contigs15968_1_1) or (H_canaliculatus_M_contigs27596_1_1) or (H_canaliculatus_M_contigs2623_1_2) or (H_canaliculatus_M_contigs32250_1_1) or (H_canaliculatus_M_contigs28929_1_1) or (H_canaliculatus_M_contigs1568_1_1) or (H_canaliculatus_M_contigs75012_1_1) or (H_canaliculatus_M_contigs12553_1_1) or (H_canaliculatus_M_contigs5806_2_1) or (H_canaliculatus_M_contigs329_1_1) or (H_canaliculatus_M_contigs13726_1_2) or (H_canaliculatus_M_contigs23178_2_1) or (H_canaliculatus_M_contigs37624_1_1) or (H_canaliculatus_M_contigs4758_1_1) or (H_canaliculatus_M_contigs1361_3_2) or (H_canaliculatus_M_contigs32386_1_1) or (H_canaliculatus_M_contigs43599_1_3) or (H_canaliculatus_M_contigs70051_1_1) or (H_canaliculatus_M_contigs15416_1_1) or (H_canaliculatus_M_contigs21713_1_1) or (H_canaliculatus_M_contigs6775_1_1) or (H_canaliculatus_M_contigs6633_1_1) or (H_canaliculatus_M_contigs19255_1_1) or (H_canaliculatus_M_contigs20361_1_1) or (H_canaliculatus_M_contigs5238_1_1) or (H_canaliculatus_M_contigs7072_1_1) or (H_canaliculatus_M_contigs8836_1_1) or (H_canaliculatus_M_contigs63700_1_1) or (H_canaliculatus_M_contigs61110_1_1) or (H_canaliculatus_M_contigs24447_1_2) or (H_canaliculatus_M_contigs6585_1_1) or (H_canaliculatus_M_contigs40742_1_1) or (H_canaliculatus_M_contigs46166_1_1) or (H_canaliculatus_M_contigs17375_2_1) or (H_canaliculatus_M_contigs12971_1_1) or (H_canaliculatus_M_contigs7290_2_1) or (H_canaliculatus_M_contigs35664_1_1) or (H_canaliculatus_M_contigs3545_1_1) or (H_canaliculatus_M_contigs11934_1_1) or (H_canaliculatus_M_contigs33161_1_2) or (H_canaliculatus_M_contigs8230_1_1) or (H_canaliculatus_M_contigs41415_1_1) or (H_canaliculatus_M_contigs20_3_1) or (H_canaliculatus_M_contigs41913_1_1) or (H_canaliculatus_M_contigs19918_1_1) or (H_canaliculatus_M_contigs3096_1_1) or (H_canaliculatus_M_contigs24506_1_1) or (H_canaliculatus_M_contigs62552_1_1) or (H_canaliculatus_M_contigs36683_1_1) or (H_canaliculatus_M_contigs51671_1_1) or (H_canaliculatus_M_contigs16743_1_1) or (H_canaliculatus_M_contigs4585_1_3) or (H_canaliculatus_M_contigs62152_1_1) or (H_canaliculatus_M_contigs1535_1_1) or (H_canaliculatus_M_contigs701_3_1) or (H_canaliculatus_M_contigs12811_1_1) or (H_canaliculatus_M_contigs2653_1_1) or (H_canaliculatus_M_contigs34078_1_1) or (H_canaliculatus_M_contigs26626_1_1) or (H_canaliculatus_M_contigs25083_1_1) or (H_canaliculatus_M_contigs1570_1_1) or (H_canaliculatus_M_contigs7015_2_1) or (H_canaliculatus_M_contigs41058_1_1) or (H_canaliculatus_M_contigs11782_4_1) or (H_canaliculatus_M_contigs40016_1_1) or (H_canaliculatus_M_contigs60514_1_1) or (H_canaliculatus_M_contigs2301_1_1) or (H_canaliculatus_M_contigs436_1_2) or (H_canaliculatus_M_contigs2342_4_1) or (H_canaliculatus_M_contigs28450_1_1) or (H_canaliculatus_M_contigs15917_1_1) or (H_canaliculatus_M_contigs1744_1_3) or (H_canaliculatus_M_contigs31701_1_1) or (H_canaliculatus_M_contigs14855_1_1) or (H_canaliculatus_M_contigs58759_1_1) or (H_canaliculatus_M_contigs23278_1_1) or (H_canaliculatus_M_contigs43785_1_1) or (H_canaliculatus_M_contigs27041_1_1) or (H_canaliculatus_M_contigs61887_1_1) or (H_canaliculatus_M_contigs6389_1_4) or (H_canaliculatus_M_contigs49744_1_1) or (H_canaliculatus_M_contigs19605_1_2) or (H_canaliculatus_M_contigs24450_1_1) or (H_canaliculatus_M_contigs13617_1_1) or (H_canaliculatus_M_contigs33426_1_1) or (H_canaliculatus_M_contigs54458_1_1) or (H_canaliculatus_M_contigs646_2_1) or (H_canaliculatus_M_contigs27340_1_1) or (H_canaliculatus_M_contigs3202_1_1) or (H_canaliculatus_M_contigs3405_1_1) or (H_canaliculatus_M_contigs8855_1_1) or (H_canaliculatus_M_contigs26756_1_1) or (H_canaliculatus_M_contigs32910_1_1) or (H_canaliculatus_M_contigs27155_1_1) or (H_canaliculatus_M_contigs58540_1_1) or (H_canaliculatus_M_contigs24264_1_1) or (H_canaliculatus_M_contigs41079_2_1) or (H_canaliculatus_M_contigs1210_1_1) or (H_canaliculatus_M_contigs4283_2_1) or (H_canaliculatus_M_contigs53241_1_1) or (H_canaliculatus_M_contigs7767_1_2) or (H_canaliculatus_M_contigs9800_1_1) or (H_canaliculatus_M_contigs25094_1_1) or (H_canaliculatus_M_contigs23801_1_1) or (H_canaliculatus_M_contigs43195_1_1) or (H_canaliculatus_M_contigs61232_1_1) or (H_canaliculatus_M_contigs64232_1_1) or (H_canaliculatus_M_contigs61541_1_1) or (H_canaliculatus_M_contigs45584_1_1) or (H_canaliculatus_M_contigs19237_1_1) or (H_canaliculatus_M_contigs30427_2_1) or (H_canaliculatus_M_contigs72555_1_1) or (H_canaliculatus_M_contigs44640_1_1) or (H_canaliculatus_M_contigs46852_1_1) or (H_canaliculatus_M_contigs75255_1_1) or (H_canaliculatus_M_contigs44383_1_1) or (H_canaliculatus_M_contigs15577_1_1) or (H_canaliculatus_M_contigs8811_1_2) or (H_canaliculatus_M_contigs28224_1_1) or (H_canaliculatus_M_contigs17965_1_1) or (H_canaliculatus_M_contigs21005_1_1) or (H_canaliculatus_M_contigs2837_1_1) or (H_canaliculatus_M_contigs26994_1_1) or (H_canaliculatus_M_contigs47296_1_1) or (H_canaliculatus_M_contigs64179_1_1) or (H_canaliculatus_M_contigs37700_1_1) or (H_canaliculatus_M_contigs42165_1_1) or (H_canaliculatus_M_contigs55955_1_1) or (H_canaliculatus_M_contigs33303_1_1) or (H_canaliculatus_M_contigs38308_1_1) or (H_canaliculatus_M_contigs66397_1_1) or (H_canaliculatus_M_contigs47365_1_1) or (H_canaliculatus_M_contigs14698_1_1) or (H_canaliculatus_M_contigs22378_1_1) or (H_canaliculatus_M_contigs53737_1_1) or (H_canaliculatus_M_contigs9582_1_2) or (H_canaliculatus_M_contigs11099_1_1) or (H_canaliculatus_M_contigs49767_1_1) or (H_canaliculatus_M_contigs56471_1_1) or (H_canaliculatus_M_contigs12644_1_1) or (H_canaliculatus_M_contigs31331_1_2) or (H_canaliculatus_M_contigs17213_1_1) or (H_canaliculatus_M_contigs47651_1_1) or (H_canaliculatus_M_contigs39899_1_1) or (H_canaliculatus_M_contigs41226_1_1) or (H_canaliculatus_M_contigs45280_1_1) or (H_canaliculatus_M_contigs52013_1_1) or (H_canaliculatus_M_contigs13599_2_1) or (H_canaliculatus_M_contigs24919_1_1) or (H_canaliculatus_M_contigs4745_1_1) or (H_canaliculatus_M_contigs19736_1_1) or (H_canaliculatus_M_contigs16958_1_1) or (H_canaliculatus_M_contigs35443_1_1) or (H_canaliculatus_M_contigs45942_1_1) or (H_canaliculatus_M_contigs33758_1_1) or (H_canaliculatus_M_contigs31899_1_1) or (H_canaliculatus_M_contigs28462_1_1) or (H_canaliculatus_M_contigs31039_1_1) or (H_canaliculatus_M_contigs19579_1_1) or (H_canaliculatus_M_contigs50021_1_1) or (H_canaliculatus_M_contigs19091_1_1) or (H_canaliculatus_M_contigs46020_1_1) or (H_canaliculatus_M_contigs43213_1_1) or (H_canaliculatus_M_contigs3387_5_1) or (H_canaliculatus_M_contigs56207_1_1) or (H_canaliculatus_M_contigs69489_1_1) or (H_canaliculatus_M_contigs33686_1_1) or (H_canaliculatus_M_contigs39525_1_1) or (H_canaliculatus_M_contigs41555_1_1) or (H_canaliculatus_M_contigs11010_1_1) or (H_canaliculatus_M_contigs14313_1_1) or (H_canaliculatus_M_contigs7241_1_1) or (H_canaliculatus_M_contigs14839_1_1) or (H_canaliculatus_M_contigs35768_1_2) or (H_canaliculatus_M_contigs53606_1_1) or (H_canaliculatus_M_contigs11792_1_1) or (H_canaliculatus_M_contigs6429_1_1) or (H_canaliculatus_M_contigs12327_1_1) or (H_canaliculatus_M_contigs40389_1_1) or (H_canaliculatus_M_contigs31524_1_1) or (H_canaliculatus_M_contigs41365_1_1) or (H_canaliculatus_M_contigs383_1_1) or (H_canaliculatus_M_contigs20057_1_1) or (H_canaliculatus_M_contigs5574_1_1) or (H_canaliculatus_M_contigs40305_1_1) or (H_canaliculatus_M_contigs315_1_1) or (H_canaliculatus_M_contigs6357_1_1) or (H_canaliculatus_M_contigs991_1_1) or (H_canaliculatus_M_contigs58664_1_1) or (H_canaliculatus_M_contigs1572_3_1) or (H_canaliculatus_M_contigs14155_1_1) or (H_canaliculatus_M_contigs29394_1_1) or (H_canaliculatus_M_contigs38752_1_1) or (H_canaliculatus_M_contigs22064_1_1) or (H_canaliculatus_M_contigs10832_2_1) or (H_canaliculatus_M_contigs71057_1_1) or (H_canaliculatus_M_contigs32864_1_1) or (H_canaliculatus_M_contigs11863_1_1) or (H_canaliculatus_M_contigs31690_1_1) or (H_canaliculatus_M_contigs10369_1_1) or (H_canaliculatus_M_contigs50003_1_1) or (H_canaliculatus_M_contigs2705_1_1) or (H_canaliculatus_M_contigs12084_1_1) or (H_canaliculatus_M_contigs26746_1_1) or (H_canaliculatus_M_contigs10991_1_2) or (H_canaliculatus_M_contigs52685_1_1) or (H_canaliculatus_M_contigs62817_1_1) or (H_canaliculatus_M_contigs1181_1_1) or (H_canaliculatus_M_contigs57898_1_1) or (H_canaliculatus_M_contigs55423_1_1) or (H_canaliculatus_M_contigs62239_1_1) or (H_canaliculatus_M_contigs71730_1_1) or (H_canaliculatus_M_contigs35138_1_1) or (H_canaliculatus_M_contigs34099_1_1) or (H_canaliculatus_M_contigs77421_1_1) or (H_canaliculatus_M_contigs24804_1_1) or (H_canaliculatus_M_contigs7156_1_1) or (H_canaliculatus_M_contigs8893_1_2) or (H_canaliculatus_M_contigs24494_1_1) or (H_canaliculatus_M_contigs64347_1_1) or (H_canaliculatus_M_contigs53288_1_1) or (H_canaliculatus_M_contigs1769_2_1) or (H_canaliculatus_M_contigs55895_1_1) or (H_canaliculatus_M_contigs48978_1_1) or (H_canaliculatus_M_contigs51461_1_1) or (H_canaliculatus_M_contigs1658_2_1) or (H_canaliculatus_M_contigs30008_1_1) or (H_canaliculatus_M_contigs47665_1_1) or (H_canaliculatus_M_contigs7471_1_1) or (H_canaliculatus_M_contigs20520_1_1) or (H_canaliculatus_M_contigs75955_1_1) or (H_canaliculatus_M_contigs12559_1_1) or (H_canaliculatus_M_contigs30152_1_1) or (H_canaliculatus_M_contigs1580_1_1) or (H_canaliculatus_M_contigs38443_1_1) or (H_canaliculatus_M_contigs57502_1_1) or (H_canaliculatus_M_contigs18040_1_2) or (H_canaliculatus_M_contigs15240_1_1) or (H_canaliculatus_M_contigs10331_1_1) or (H_canaliculatus_M_contigs1222_2_1) or (H_canaliculatus_M_contigs11065_1_1) or (H_canaliculatus_M_contigs41087_1_1) or (H_canaliculatus_M_contigs39466_1_1) or (H_canaliculatus_M_contigs40968_1_1) or (H_canaliculatus_M_contigs4138_1_1) or (H_canaliculatus_M_contigs53736_1_1) or